Organism: Nyctibius bracteatus. Proteins placed by automatic annotation (unreviewed entries).

Member: aminocarboxymuconate-semialdehyde decarboxylase (EC 4.1.1.45). Genes: Acmsd (NYCBRA_R13846, A0A7K8SJJ0)
  (2Z,4Z)-2-amino-3-carboxymuconate 6-semialdehyde + H(+) = 2-aminomuconate 6-semialdehyde + CO2 [RHEA:16557]

Pathway: quinolate metabolism (secondary metabolite metabolism) in Nyctibius bracteatus.
